L-arginine biosynthesis in Centipeda periodontii DSM 2778

Class: Amino-acid biosynthesis. Proteins placed by automatic annotation (unreviewed entries).

Sub-pathway: N(2)-acetyl-L-ornithine from L-glutamate
Step 1 of 4: amino-acid N-acetyltransferase (EC 2.3.1.1); glutamate N-acetyltransferase (EC 2.3.1.35). Genes: argJ (HMPREF9081_1441, F5RMF5)
  L-glutamate + acetyl-CoA = N-acetyl-L-glutamate + CoA + H(+) [RHEA:24292]
  N(2)-acetyl-L-ornithine + L-glutamate = N-acetyl-L-glutamate + L-ornithine [RHEA:15349]
Step 2 of 4: acetylglutamate kinase (EC 2.7.2.8). Genes: argB2 (HMPREF9081_1440, F5RMF4)
  N-acetyl-L-glutamate + ATP = N-acetyl-L-glutamyl 5-phosphate + ADP [RHEA:14629]
Step 3 of 4: N-acetyl-gamma-glutamyl-phosphate reductase (EC 1.2.1.38). Genes: argC (HMPREF9081_1442, F5RMF6)
  N-acetyl-L-glutamate 5-semialdehyde + phosphate + NADP(+) = N-acetyl-L-glutamyl 5-phosphate + NADPH + H(+) [RHEA:21588]
Step 4 of 4: acetylornithine transaminase (EC 2.6.1.11). Genes: argD (HMPREF9081_1439, F5RMF3)
  N(2)-acetyl-L-ornithine + 2-oxoglutarate = N-acetyl-L-glutamate 5-semialdehyde + L-glutamate [RHEA:18049]

Sub-pathway: carbamoyl phosphate from bicarbonate
Step 1 of 1: carbamoyl-phosphate synthase (glutamine-hydrolyzing) (EC 6.3.5.5). Genes: carA (HMPREF9081_1226, F5RLS1)
  hydrogencarbonate + L-glutamine + 2 ATP + H2O = carbamoyl phosphate + L-glutamate + 2 ADP + phosphate + 2 H(+) [RHEA:18633]
  L-glutamine + H2O = L-glutamate + NH4(+) [RHEA:15889]
Step 1 of 1: carbamoyl-phosphate synthase (glutamine-hydrolyzing) (EC 6.3.5.5); carbamoyl-phosphate synthase (ammonia) (EC 6.3.4.16). Genes: carB (HMPREF9081_1227, F5RLS2)
  hydrogencarbonate + L-glutamine + 2 ATP + H2O = carbamoyl phosphate + L-glutamate + 2 ADP + phosphate + 2 H(+) [RHEA:18633]
  hydrogencarbonate + NH4(+) + 2 ATP = carbamoyl phosphate + 2 ADP + phosphate + 2 H(+) [RHEA:18029]

Sub-pathway: L-arginine from L-ornithine and carbamoyl phosphate
Step 2 of 3: argininosuccinate synthase (EC 6.3.4.5). Genes: argG (HMPREF9081_1437, F5RMF1)
  L-citrulline + L-aspartate + ATP = 2-(N(omega)-L-arginino)succinate + AMP + diphosphate + H(+) [RHEA:10932]
Step 3 of 3: argininosuccinate lyase (EC 4.3.2.1). Genes: argH (HMPREF9081_1436, F5RMF0)
  2-(N(omega)-L-arginino)succinate = fumarate + L-arginine [RHEA:24020]

Not placed at a step:
Other members. Genes: argR (HMPREF9081_1143, F5RLK7)
